A KEGG organism pathway
Organism: Blautia sp. SC05B48 (Prokaryotes > Bacteria > Clostridia > Blautia)
The steps and any description are KEGG's general ones. This genome's genes are matched to them by orthology.

## Reaction sequence 1
1) Acetyl-CoA <=> Acetyl phosphate. Acetyl-CoA + Orthophosphate <=> CoA + Acetyl phosphate (R00230, EC 2.3.1.8). Catalysed by phosphate acetyltransferase: pta (EYS05_16500); putative phosphotransacetylase: EYS05_10235.
2) Acetyl phosphate <=> Acetate. ATP + Acetate <=> ADP + Acetyl phosphate (R00315, EC 2.7.2.1). Catalysed by acetate kinase: EYS05_16495.

## Reaction sequence 2 (genes listed for only part of it)
1) CO2 => CO. CO + H2O + 2 Oxidized ferredoxin <=> CO2 + 2 Reduced ferredoxin + 2 H+ (R07157, EC 1.2.7.4). Catalysed by anaerobic carbon-monoxide dehydrogenase catalytic subunit: cooS (EYS05_16735).
2) From the substrate of step 1: CO2 => Formate. Reaction R00134 or R12754. No gene is listed for this step.
3) Formate + Tetrahydrofolate => 10-Formyltetrahydrofolate. Tetrahydrofolate + Formate + ATP <=> ADP + Orthophosphate + 10-Formyltetrahydrofolate (R00943, EC 6.3.4.3). Catalysed by formate--tetrahydrofolate ligase: EYS05_01955, EYS05_16695.
4) 10-Formyltetrahydrofolate => 5,10-Methenyltetrahydrofolate. 5,10-Methenyltetrahydrofolate + H2O <=> 10-Formyltetrahydrofolate + H+ (R01655, EC 3.5.4.9). Catalysed by methylenetetrahydrofolate dehydrogenase (NADP+) / methenyltetrahydrofolate cyclohydrolase: EYS05_16685; methenyltetrahydrofolate cyclohydrolase: EYS05_16690.
5) 5,10-Methenyltetrahydrofolate => 5,10-Methylenetetrahydrofolate. 5,10-Methylenetetrahydrofolate + NADP+ <=> 5,10-Methenyltetrahydrofolate + NADPH (R01220, EC 1.5.1.5). Catalysed by methylenetetrahydrofolate dehydrogenase (NADP+) / methenyltetrahydrofolate cyclohydrolase: EYS05_16685.
6) 5,10-Methylenetetrahydrofolate => 5-Methyltetrahydrofolate. 5-Methyltetrahydrofolate + NAD+ <=> 5,10-Methylenetetrahydrofolate + NADH + H+ (R07168, EC 1.5.1.54). Catalysed by methylenetetrahydrofolate reductase (NADH): EYS05_09075, EYS05_16745.
7) CO + 5-Methyltetrahydrofolate => Tetrahydrofolate + Acetyl-CoA. 5-Methyltetrahydrofolate + Co(I) corrinoid protein + H+ <=> Methyl-Co(III) corrinoid protein + Tetrahydrofolate (R02289, EC 2.1.1.258). Catalysed by 5-methyltetrahydrofolate corrinoid/iron sulfur protein methyltransferase: EYS05_14255, EYS05_16710. Then: Acetyl-CoA + Co(I) corrinoid protein + H+ <=> CO + Methyl-Co(III) corrinoid protein + CoA (R08433, EC 2.3.1.169). Catalysed by acetyl-CoA synthase: cdhC (EYS05_16725). Alternatively: Tetrahydrofolate + Acetyl-CoA <=> 5-Methyltetrahydrofolate + CoA + CO (R10243, EC 2.1.1.258, 2.3.1.169). Catalysed by acetyl-CoA decarbonylase/synthase, CODH/ACS complex subunit delta: EYS05_16720; acetyl-CoA decarbonylase/synthase, CODH/ACS complex subunit gamma: EYS05_16715; acetyl-CoA synthase: cdhC; 5-methyltetrahydrofolate corrinoid/iron sulfur protein methyltransferase: EYS05_14255, EYS05_16710.

## Further reactions
Acetyl-CoA => Malonyl-CoA. ATP + Acetyl-CoA + HCO3- <=> ADP + Orthophosphate + Malonyl-CoA (R00742, EC 6.4.1.2). Catalysed by acetyl-CoA carboxylase, biotin carboxylase subunit: EYS05_04185; acetyl-CoA carboxylase biotin carboxyl carrier protein: accB (EYS05_04195).
Fumarate <=> (S)-Malate. (S)-Malate <=> Fumarate + H2O (R01082, EC 4.2.1.2). Catalysed by fumarate hydratase subunit alpha: EYS05_14085; fumarate hydratase subunit beta: EYS05_14090.
Acetyl-CoA => Pyruvate. 2 Reduced ferredoxin + Acetyl-CoA + CO2 + 2 H+ <=> 2 Oxidized ferredoxin + Pyruvate + CoA (R01196, EC 1.2.7.1). Catalysed by pyruvate-ferredoxin/flavodoxin oxidoreductase: nifJ (EYS05_14405).
Acetyl-CoA => Pyruvate. Pyruvate + CoA + Oxidized flavodoxin <=> Acetyl-CoA + CO2 + Reduced flavodoxin (R10866, EC 1.2.8.1). Catalysed by pyruvate-ferredoxin/flavodoxin oxidoreductase: nifJ.
Pyruvate => Phosphoenolpyruvate. ATP + Pyruvate + Orthophosphate <=> AMP + Phosphoenolpyruvate + Diphosphate (R00206, EC 2.7.9.1). Catalysed by pyruvate, orthophosphate dikinase: EYS05_00295.
2-Oxoglutarate => Isocitrate. Isocitrate + NADP+ <=> 2-Oxoglutarate + CO2 + NADPH + H+ (R00267, EC 1.1.1.42). Catalysed by isocitrate dehydrogenase: EYS05_16640.

## Other genes on the map
EYS05_09070: 5,10-methylene tetrahydromethanopterin reductase [K25007]
rsxC (EYS05_09065): electron transport complex subunit RsxC [K25008; EC 7.-.-.-]

Name of this pathway: Carbon fixation pathways in prokaryotes - Blautia sp. SC05B48
KEGG pathway blab00720
Class: Metabolism > Energy metabolism

## Modules complete in this genome
Phosphate acetyltransferase-acetate kinase pathway, acetyl-CoA => acetate (M00579)
